DNA replication in Campylobacter gracilis RM3268

Class: Genetic information processing. Proteins placed by automatic annotation (unreviewed entries).

Member: ribonucleoside-diphosphate reductase (EC 1.17.4.1). Genes: CAMGR0001_1865 (C8PEG4), CAMGR0001_0171 (C8PKF0)
  a 2'-deoxyribonucleoside 5'-diphosphate + [thioredoxin]-disulfide + H2O = a ribonucleoside 5'-diphosphate + [thioredoxin]-dithiol [RHEA:23252]
